KBase model GCF_001507665.1: Galactose metabolism
Organism: Deinococcus actinosclerus
4 reactions and 5 genes.
The model file names no subsystems; reactions are grouped by the subsystem or pathway that their identifiers have in BiGG, VMH, KEGG or MetaCyc, so a group may be only a fragment of its pathway.

1. ATP:D-tagatose-6-phosphate 1-phosphotransferase (rxn02314_c0), EC 2.7.1.11, 2.7.1.144, 2.7.1.56
   ATP + D-Tagatose 6-phosphate <=> ADP + H+ + D-Tagatose 1,6-biphosphate  (cytosol)
   Genes: AUC44_RS10330

2. UDPglucose 4-epimerase (rxn00214_c0), EC 5.1.3.2
   UDP-glucose <=> UDP-galactose  (cytosol)
   Genes: AUC44_RS03705 and AUC44_RS00445

3. UTP:alpha-D-galactose-1-phosphate uridylyltransferase (rxn00355_c0), EC 2.7.7.10
   UTP + D-Galactose 1-phosphate <=> PPi + UDP-galactose  (cytosol)
   Genes: AUC44_RS08765

4. ATP:D-galactose 1-phosphotransferase (rxn00808_c0), EC 2.7.1.6
   ATP + Galactose <=> ADP + H+ + D-Galactose 1-phosphate  (cytosol)
   Genes: AUC44_RS08770

Genes: AUC44_RS10330, AUC44_RS03705, AUC44_RS00445, AUC44_RS08765, AUC44_RS08770